Organism: Homo sapiens

Components:
- ANGPTL7 (Angiopoietin-related protein 7, UniProt O43827)
- TXNDC11 (Thioredoxin domain-containing protein 11, UniProt Q6PKC3)
- LHFPL1 (LHFPL tetraspan subfamily member 1 protein, UniProt Q86WI0)

hu.MAP: huMAP3_04254.1
Evidence: machine learning method evidence used in automatic assertion (ECO:0008004)

Complex: Predicted complex ANGPTL7-LHFPL1-TXNDC11
Complex Portal accession: CPX-11899